Pathway: Metabolism of xenobiotics by cytochrome P450 - Artemia franciscana
KEGG pathway afra00980
Organism: Artemia franciscana (Eukaryotes > Animals > other Arthropods > Crustaceans)
The steps and any description are KEGG's general ones. This genome's genes are matched to them by orthology.
Only part of this genome's gene assignments is listed here.
Class: Metabolism > Xenobiotics biodegradation and metabolism

Reactions:
  (1R,2S)-Naphthalene 1,2-oxide => (1R)-Hydroxy-(2R)-glutathionyl-1,2-dihydronaphthalene. (1R,2S)-Naphthalene 1,2-oxide + Glutathione <=> (1R)-Hydroxy-(2R)-glutathionyl-1,2-dihydronaphthalene (R07002, EC 2.5.1.18). Catalysed by glutathione S-transferase: 136024933, 136030559, 136032066, 136032916, 136035008, 136036203, 136036209, 136036220, 136036227, 136038664; prostaglandin-H2 D-isomerase / glutathione transferase: 136025420, 136025422, 136025428, 136037699, 136037723, 136038716, 136038727; glutathione S-transferase kappa 1: 136027347.
  1,2-Dihydronaphthalene-1,2-diol => Naphthalene-1,2-diol. 1,2-Dihydronaphthalene-1,2-diol + NADP+ <=> Naphthalene-1,2-diol + NADPH + H+ (R07015, EC 1.3.1.20). Catalysed by dihydrodiol dehydrogenase / D-xylose 1-dehydrogenase (NADP): 136031011.
  (1S,2R)-Naphthalene 1,2-oxide => (1R)-Glutathionyl-(2R)-hydroxy-1,2-dihydronaphthalene. (1S,2R)-Naphthalene 1,2-oxide + Glutathione <=> (1R)-Glutathionyl-(2R)-hydroxy-1,2-dihydronaphthalene (R07003, EC 2.5.1.18). Catalysed by glutathione S-transferase: 136024933, 136030559, 136032066, 136032916, 136035008, 136036203, 136036209, 136036220, 136036227, 136038664; prostaglandin-H2 D-isomerase / glutathione transferase: 136025420, 136025422, 136025428, 136037699, 136037723, 136038716, 136038727; glutathione S-transferase kappa 1: 136027347.
  (1S,2R)-Naphthalene 1,2-oxide => (1S)-Hydroxy-(2S)-glutathionyl-1,2-dihydronaphthalene. (1S,2R)-Naphthalene 1,2-oxide + Glutathione <=> (1S)-Hydroxy-(2S)-glutathionyl-1,2-dihydronaphthalene (R07004, EC 2.5.1.18). Catalysed by glutathione S-transferase: 136024933, 136030559, 136032066, 136032916, 136035008, 136036203, 136036209, 136036220, 136036227, 136038664; prostaglandin-H2 D-isomerase / glutathione transferase: 136025420, 136025422, 136025428, 136037699, 136037723, 136038716, 136038727; glutathione S-transferase kappa 1: 136027347.
  1-Nitronaphthalene-7,8-oxide => 1-Nitro-7-hydroxy-8-glutathionyl-7,8-dihydronaphthalene. 1-Nitronaphthalene-7,8-oxide + Glutathione <=> 1-Nitro-7-hydroxy-8-glutathionyl-7,8-dihydronaphthalene (R07023, EC 2.5.1.18). Catalysed by glutathione S-transferase: 136024933, 136030559, 136032066, 136032916, 136035008, 136036203, 136036209, 136036220, 136036227, 136038664; prostaglandin-H2 D-isomerase / glutathione transferase: 136025420, 136025422, 136025428, 136037699, 136037723, 136038716, 136038727; glutathione S-transferase kappa 1: 136027347.
  1-Nitronaphthalene-7,8-oxide => 1-Nitro-7-glutathionyl-8-hydroxy-7,8-dihydronaphthalene. 1-Nitronaphthalene-7,8-oxide + Glutathione <=> 1-Nitro-7-glutathionyl-8-hydroxy-7,8-dihydronaphthalene (R07024, EC 2.5.1.18). Catalysed by glutathione S-transferase: 136024933, 136030559, 136032066, 136032916, 136035008, 136036203, 136036209, 136036220, 136036227, 136038664; prostaglandin-H2 D-isomerase / glutathione transferase: 136025420, 136025422, 136025428, 136037699, 136037723, 136038716, 136038727; glutathione S-transferase kappa 1: 136027347.
  1-Nitronaphthalene-5,6-oxide => 1-Nitro-5-hydroxy-6-glutathionyl-5,6-dihydronaphthalene. 1-Nitronaphthalene-5,6-oxide + Glutathione <=> 1-Nitro-5-hydroxy-6-glutathionyl-5,6-dihydronaphthalene (R07025, EC 2.5.1.18). Catalysed by glutathione S-transferase: 136024933, 136030559, 136032066, 136032916, 136035008, 136036203, 136036209, 136036220, 136036227, 136038664; prostaglandin-H2 D-isomerase / glutathione transferase: 136025420, 136025422, 136025428, 136037699, 136037723, 136038716, 136038727; glutathione S-transferase kappa 1: 136027347.
  1-Nitronaphthalene-5,6-oxide => 1-Nitro-5-glutathionyl-6-hydroxy-5,6-dihydronaphthalene. 1-Nitronaphthalene-5,6-oxide + Glutathione <=> 1-Nitro-5-glutathionyl-6-hydroxy-5,6-dihydronaphthalene (R07026, EC 2.5.1.18). Catalysed by glutathione S-transferase: 136024933, 136030559, 136032066, 136032916, 136035008, 136036203, 136036209, 136036220, 136036227, 136038664; prostaglandin-H2 D-isomerase / glutathione transferase: 136025420, 136025422, 136025428, 136037699, 136037723, 136038716, 136038727; glutathione S-transferase kappa 1: 136027347.
  Bromobenzene-3,4-oxide => 3,4-Dihydro-3-hydroxy-4-S-glutathionyl bromobenzene. Bromobenzene-3,4-oxide + Glutathione <=> 3,4-Dihydro-3-hydroxy-4-S-glutathionyl bromobenzene (R07069, EC 2.5.1.18). Catalysed by glutathione S-transferase: 136024933, 136030559, 136032066, 136032916, 136035008, 136036203, 136036209, 136036220, 136036227, 136038664; prostaglandin-H2 D-isomerase / glutathione transferase: 136025420, 136025422, 136025428, 136037699, 136037723, 136038716, 136038727; glutathione S-transferase kappa 1: 136027347.
  Bromobenzene-2,3-oxide => 2,3-Dihydro-2-S-glutathionyl-3-hydroxy bromobenzene. Bromobenzene-2,3-oxide + Glutathione <=> 2,3-Dihydro-2-S-glutathionyl-3-hydroxy bromobenzene (R07070, EC 2.5.1.18). Catalysed by glutathione S-transferase: 136024933, 136030559, 136032066, 136032916, 136035008, 136036203, 136036209, 136036220, 136036227, 136038664; prostaglandin-H2 D-isomerase / glutathione transferase: 136025420, 136025422, 136025428, 136037699, 136037723, 136038716, 136038727; glutathione S-transferase kappa 1: 136027347.
  Benzo[a]pyrene-7,8-dihydrodiol => 7,8-Dihydro-7-hydroxy-8-S-glutathionyl-benzo[a]pyrene. Benzo[a]pyrene-7,8-dihydrodiol + Glutathione <=> 7,8-Dihydro-7-hydroxy-8-S-glutathionyl-benzo[a]pyrene + H2O (R07084, EC 2.5.1.18). Catalysed by glutathione S-transferase: 136024933, 136030559, 136032066, 136032916, 136035008, 136036203, 136036209, 136036220, 136036227, 136038664; prostaglandin-H2 D-isomerase / glutathione transferase: 136025420, 136025422, 136025428, 136037699, 136037723, 136038716, 136038727; glutathione S-transferase kappa 1: 136027347.
  Benzo[a]pyrene-4,5-oxide => 4,5-Dihydro-4-hydroxy-5-S-glutathionyl-benzo[a]pyrene. Benzo[a]pyrene-4,5-oxide + Glutathione <=> 4,5-Dihydro-4-hydroxy-5-S-glutathionyl-benzo[a]pyrene (R07083, EC 2.5.1.18). Catalysed by glutathione S-transferase: 136024933, 136030559, 136032066, 136032916, 136035008, 136036203, 136036209, 136036220, 136036227, 136038664; prostaglandin-H2 D-isomerase / glutathione transferase: 136025420, 136025422, 136025428, 136037699, 136037723, 136038716, 136038727; glutathione S-transferase kappa 1: 136027347.
  2,2-Dichloroacetaldehyde => S-(2,2-Dichloro-1-hydroxy)ethyl glutathione. 2,2-Dichloroacetaldehyde + Glutathione <=> S-(2,2-Dichloro-1-hydroxy)ethyl glutathione (R07091, EC 2.5.1.18). Catalysed by glutathione S-transferase: 136024933, 136030559, 136032066, 136032916, 136035008, 136036203, 136036209, 136036220, 136036227, 136038664; prostaglandin-H2 D-isomerase / glutathione transferase: 136025420, 136025422, 136025428, 136037699, 136037723, 136038716, 136038727; glutathione S-transferase kappa 1: 136027347.
  1,1-Dichloroethylene epoxide => 2-(S-Glutathionyl)acetyl chloride. 1,1-Dichloroethylene epoxide + Glutathione <=> 2-(S-Glutathionyl)acetyl chloride + Hydrochloric acid (R07092, EC 2.5.1.18). Catalysed by glutathione S-transferase: 136024933, 136030559, 136032066, 136032916, 136035008, 136036203, 136036209, 136036220, 136036227, 136038664; prostaglandin-H2 D-isomerase / glutathione transferase: 136025420, 136025422, 136025428, 136037699, 136037723, 136038716, 136038727; glutathione S-transferase kappa 1: 136027347.
  2-(S-Glutathionyl)acetyl chloride => 2-(S-Glutathionyl)acetyl glutathione. 2-(S-Glutathionyl)acetyl chloride + Glutathione <=> 2-(S-Glutathionyl)acetyl glutathione + Hydrochloric acid (R07094, EC 2.5.1.18). Catalysed by glutathione S-transferase: 136024933, 136030559, 136032066, 136032916, 136035008, 136036203, 136036209, 136036220, 136036227, 136038664; prostaglandin-H2 D-isomerase / glutathione transferase: 136025420, 136025422, 136025428, 136037699, 136037723, 136038716, 136038727; glutathione S-transferase kappa 1: 136027347.
  Chloroacetyl chloride => S-(2-Chloroacetyl)glutathione. Chloroacetyl chloride + Glutathione <=> S-(2-Chloroacetyl)glutathione + Hydrochloric acid (R07093, EC 2.5.1.18). Catalysed by glutathione S-transferase: 136024933, 136030559, 136032066, 136032916, 136035008, 136036203, 136036209, 136036220, 136036227, 136038664; prostaglandin-H2 D-isomerase / glutathione transferase: 136025420, 136025422, 136025428, 136037699, 136037723, 136038716, 136038727; glutathione S-transferase kappa 1: 136027347.
  Chloral hydrate => Trichloroethanol. Chloral hydrate + NADH + H+ <=> Trichloroethanol + NAD+ + H2O (R07105, EC 1.1.1.1). Catalysed by S-(hydroxymethyl)glutathione dehydrogenase / alcohol dehydrogenase: Fdh (136038731).
  Trichloroethanol <=> Trichloroethanol glucuronide. Trichloroethanol + UDP-glucuronate <=> Trichloroethanol glucuronide + UDP (R07106, EC 2.4.1.17). Catalysed by glucuronosyltransferase: 136035340.
  Trichloroethene => S-(1,2-Dichlorovinyl)glutathione. Trichloroethene + Glutathione <=> S-(1,2-Dichlorovinyl)glutathione + Hydrochloric acid (R07100, EC 2.5.1.18). Catalysed by glutathione S-transferase: 136024933, 136030559, 136032066, 136032916, 136035008, 136036203, 136036209, 136036220, 136036227, 136038664; prostaglandin-H2 D-isomerase / glutathione transferase: 136025420, 136025422, 136025428, 136037699, 136037723, 136038716, 136038727; glutathione S-transferase kappa 1: 136027347.
  2-Bromoacetaldehyde => S-(Formylmethyl)glutathione. 2-Bromoacetaldehyde + Glutathione <=> S-(Formylmethyl)glutathione + Hydrobromic acid (R07116, EC 2.5.1.18). Catalysed by glutathione S-transferase: 136024933, 136030559, 136032066, 136032916, 136035008, 136036203, 136036209, 136036220, 136036227, 136038664; prostaglandin-H2 D-isomerase / glutathione transferase: 136025420, 136025422, 136025428, 136037699, 136037723, 136038716, 136038727; glutathione S-transferase kappa 1: 136027347.
  1,2-Dibromoethane => Glutathione episulfonium ion. 1,2-Dibromoethane + Glutathione + H+ <=> Glutathione episulfonium ion + 2 Hydrobromic acid (R07113, EC 2.5.1.18). Catalysed by glutathione S-transferase: 136024933, 136030559, 136032066, 136032916, 136035008, 136036203, 136036209, 136036220, 136036227, 136038664; prostaglandin-H2 D-isomerase / glutathione transferase: 136025420, 136025422, 136025428, 136037699, 136037723, 136038716, 136038727; glutathione S-transferase kappa 1: 136027347.
  Aflatoxin B1-exo-8,9-epoxide => Aflatoxin B1exo-8,9-epoxide-GSH. Aflatoxin B1-exo-8,9-epoxide + Glutathione <=> Aflatoxin B1exo-8,9-epoxide-GSH (R09409, EC 2.5.1.18). Catalysed by glutathione S-transferase: 136024933, 136030559, 136032066, 136032916, 136035008, 136036203, 136036209, 136036220, 136036227, 136038664; prostaglandin-H2 D-isomerase / glutathione transferase: 136025420, 136025422, 136025428, 136037699, 136037723, 136038716, 136038727; glutathione S-transferase kappa 1: 136027347.
  4-(N-Nitrosomethylamino)-1-(3-pyridyl)-1-butanone => 4-(Methylnitrosamino)-1-(3-pyridyl)-1-butanol. 4-(N-Nitrosomethylamino)-1-(3-pyridyl)-1-butanone + NADPH + H+ <=> 4-(Methylnitrosamino)-1-(3-pyridyl)-1-butanol + NADP+ (R09420, EC 1.1.1.184). Catalysed by carbonyl reductase 1: 136026583, 136031159, 136042461.
  Links 4-(Methylnitrosamino)-1-(3-pyridyl)-1-butanol and 4-(Methylnitrosamino)-1-(3-pyridyl)-1-butanol glucuronide. 4-(Methylnitrosamino)-1-(3-pyridyl)-1-butanol + UDP-glucuronate <=> 4-(Methylnitrosamino)-1-(3-pyridyl)-1-butanol glucuronide + UDP (R09426, EC 2.4.1.17). Catalysed by glucuronosyltransferase: 136035340.
  Links 4-(Methylnitrosamino)-1-(3-pyridyl)-1-butanol and NNAL-N-glucuronide. 4-(Methylnitrosamino)-1-(3-pyridyl)-1-butanol + UDP-glucuronate <=> NNAL-N-glucuronide + UDP (R09427, EC 2.4.1.17). Catalysed by glucuronosyltransferase: 136035340.
